# Predicted complex DMRTB1-SSX4-SYNGR1
Organism: Homo sapiens
Complex Portal accession: CPX-14454

Components:
SYNGR1 (Synaptogyrin-1, UniProt O43759)
SSX4 (Protein SSX4, UniProt O60224)
DMRTB1 (Doublesex- and mab-3-related transcription factor B1, UniProt Q96MA1)

hu.MAP: huMAP3_04248.1
Evidence: machine learning method evidence used in automatic assertion (ECO:0008004)